One subsystem of Hypericibacter-adhaerens (paromita98/RECONSTRUCTION-OF-GENOME-SCALE-METABOLIC-MODEL), a genome-scale metabolic model of Hypericibacter adhaerens: 4 reactions and 1 gene.

1. L-Leucine:2-oxoglutarate aminotransferase, EC 2.6.1.42
   2-Oxoglutarate + L-Leucine ⇌ L-Glutamate + 4MOP  (cytosol)
   Genes: NZ_CP042582_1_1066852_1067685

2. L-Valine:2-oxoglutarate aminotransferase, EC 2.6.1.42
   2-Oxoglutarate + L-Valine ⇌ L-Glutamate + 3-Methyl-2-oxobutanoate  (cytosol)
   Genes: NZ_CP042582_1_1066852_1067685

3. L-Isoleucine:2-oxoglutarate aminotransferase, EC 2.6.1.42
   2-Oxoglutarate + L-Isoleucine ⇌ L-Glutamate + 3MOP  (cytosol)
   Genes: NZ_CP042582_1_1066852_1067685

4. 2-oxobutanoate:ferredoxin 2-oxidoreductase (CoA-propionylating), EC 1.2.7.1, 1.2.7.2
   CoA + 2-Oxobutyrate + 2 Oxidizedferredoxin → H+ + CO2 + Propionyl-CoA + 2 Reducedferredoxin  (cytosol)

Subsystem: L-leucine degradation V (oxidative Stickland reaction)